DTTP biosynthesis in Falsiruegeria mediterranea M17

Class: Pyrimidine metabolism. Proteins placed by automatic annotation (unreviewed entries).

Member: thymidylate synthase (FAD) (EC 2.1.1.148). Genes: thyX (TRM7615_01045, A0A2R8C551)
  dUMP + (6R)-5,10-methylene-5,6,7,8-tetrahydrofolate + NADPH + H(+) = dTMP + (6S)-5,6,7,8-tetrahydrofolate + NADP(+) [RHEA:29043]
